# ABC transporters - Aliarcobacter skirrowii
KEGG pathway ask02010
Organism: Aliarcobacter skirrowii (Prokaryotes > Bacteria > Campylobacterota > Aliarcobacter)
Derived from the reference map by orthology, which does not show that the pathway is active here.
Class: Environmental Information Processing > Membrane transport

## Interactions and regulation (reference wiring, genes placed by orthology)
  Key: -> activation, -| inhibition, => induced expression, =| repressed expression, --- binding, -+- dissociation, ..> indirect effect, -/- lost interaction, ... state change.
  Sulfate/Thiosulfate is linked to the complex of EI285_09685 [cysA] + cysW + cysT (relation type not given)
  Orthophosphate is linked to the complex of EI285_00335 [pstB] + pstA + pstC + EI285_00315 [pstS] (relation type not given)
  Tungstate is linked to the complex of EI285_04605 [tupC] + EI285_04600 [tupB] + EI285_04595 [tupA] (relation type not given)
  Fe3+ is linked to the complex of EI285_08215 [afuC] + EI285_08210 [afuB] + EI285_08205 [afuA] (relation type not given)
  Molybdate is linked to the complex of EI285_00055 [modC] + modB + modA (relation type not given)
  Lipoprotein is linked to the complex of EI285_07740 [lolD] + EI285_05820 [lolC_E_F] (relation type not given)
  Lipopolysaccharide is linked to the complex of lptB + EI285_06315 [lptG] + EI285_09025 [lptF] (relation type not given)
  Phospholipid is linked to EI285_04755 [mlaC] (relation type not given)
  Zinc cation is linked to the complex of EI285_02140 [znuC] + EI285_02145 [znuB] + EI285_06270 [znuA] (relation type not given)
  Cobalt ion is linked to the complex of EI285_08940 [cbiQ] + EI285_08950 [cbiM] + EI285_08935 [cbiO] (relation type not given)
  Nickel is linked to the complex of EI285_08940 [cbiQ] + EI285_08950 [cbiM] + EI285_08935 [cbiO] + EI285_08955 [cbiK] (relation type not given)

## Genes
  EI285_09715: sulfate ABC transporter substrate-binding protein [K23163]
  cysT (EI285_09695): sulfate ABC transporter permease subunit CysT [K02046]
  cysW (EI285_09690): sulfate ABC transporter permease subunit CysW [K02047]
  EI285_09685: sulfate ABC transporter ATP-binding protein [K02045; EC 7.3.2.3]
  EI285_04595: tungsten ABC transporter substrate-binding protein [K05772]
  EI285_04600: ABC transporter permease subunit [K05773]
  EI285_04605: ATP-binding cassette domain-containing protein [K06857; EC 7.3.2.6]
  modA (EI285_00070): molybdate ABC transporter substrate-binding protein [K02020]
  modB (EI285_00060): molybdate ABC transporter permease subunit [K02018]
  EI285_00055: ATP-binding cassette domain-containing protein [K02017; EC 7.3.2.5]
  EI285_08205: Fe(3+) ABC transporter substrate-binding protein [K02012]
  EI285_08210: iron ABC transporter permease [K02011]
  EI285_08215: ABC transporter ATP-binding protein [K02010; EC 7.2.2.7]
  EI285_04755: ABC transporter substrate-binding protein [K07323]
  EI285_00315: phosphate-binding protein [K02040]
  pstC (EI285_00325): phosphate ABC transporter permease subunit PstC [K02037]
  pstA (EI285_00330): phosphate ABC transporter permease PstA [K02038]
  EI285_00335: phosphate ABC transporter ATP-binding protein [K02036; EC 7.3.2.1]
  EI285_06270: cation ABC transporter substrate-binding protein [K09815]
  EI285_02145: metal ABC transporter permease [K09816]
  EI285_02140: ABC transporter ATP-binding protein [K09817; EC 7.2.2.20]
  EI285_08950: cobalamin biosynthesis protein [K02007]
  EI285_08940: energy-coupling factor transporter transmembrane protein EcfT [K02008]
  EI285_08935: ABC transporter ATP-binding protein [K02006]
  EI285_08955: DUF4198 domain-containing protein [K10094]
  EI285_08945: hypothetical protein [K16915]
  EI285_05820: ABC transporter permease [K09808]
  EI285_07740: ABC transporter ATP-binding protein [K09810; EC 7.6.2.-]
  EI285_09025: YjgP/YjgQ family permease [K07091]
  EI285_06315: LptF/LptG family permease [K11720]
  lptB (EI285_04265): LPS export ABC transporter ATP-binding protein [K06861; EC 7.5.2.5]
  EI285_03280: FtsX-like permease family protein [K09811]
  EI285_03285: ABC transporter ATP-binding protein [K09812]
  EI285_02740: ATP-binding cassette domain-containing protein [K11085; EC 7.5.2.6]
